MapMan bin: Vesicle trafficking > Golgi-ER retrograde trafficking > protein cargo receptor activities > membrane protein cargo receptor (RER1)
Species: Citrus clementina
Database: MapMan bin assignment (PLAZA 5.0)
Identifier: 22.2.2.5
Parent bin: Vesicle trafficking > Golgi-ER retrograde trafficking > protein cargo receptor activities

Genes assigned to this bin (4):
- LOC18034723 (protein RER1B)
- LOC18041766 (protein RER1B)
- LOC18037484 (protein RER1B)
- LOC18035716 (protein RER1A)
